Organism: Cecembia rubra. Proteins placed by automatic annotation (unreviewed entries).

Member: mannonate dehydratase (EC 4.2.1.8). Genes: uxuA (CLV48_101296, A0A2P8ED18)
  D-mannonate = 2-dehydro-3-deoxy-D-gluconate + H2O [RHEA:20097]
Member: glucuronate isomerase (EC 5.3.1.12). Genes: uxaC (CLV48_101298, A0A2P8ED31)
  aldehydo-D-galacturonate = keto-D-tagaturonate [RHEA:27702]
  D-glucuronate = D-fructuronate [RHEA:13049]

Pathway: pentose and glucuronate interconversion (carbohydrate metabolism) in Cecembia rubra.
